Gut microbiome atlas model msp_1108: Lipopolysaccharide biosynthesis
Organism: unclassified Bacteroidales (metagenomic species pangenome msp_1108)
8 reactions.
The model file names no subsystems; reactions are grouped by the subsystem or pathway that their identifiers have in BiGG, VMH, KEGG or MetaCyc, so a group may be only a fragment of its pathway.

1. 2-Dehydro-3-deoxy-D-octonate-8-phosphate, EC 2.5.1.55, 4.1.2.16
   H2O + Phosphoenolpyruvate + D-Arabinose5-phosphate => Phosphate + H+ + 3-Deoxy-D-manno-octulosonate8-phosphate  (cytosol)

2. 3-Deoxy-D-manno-octulosonate-8-phosphate 8-phosphohydrolase, EC 3.1.3.45
   H2O + 3-Deoxy-D-manno-octulosonate8-phosphate => Phosphate + H+ + KDO  (cytosol)

3. ATP:2,3,2',3'-tetrakis(3-hydroxytetradecanoyl)-D-glucosaminyl-beta-, EC 2.7.1.130
   ATP + Lipid A disaccharide => ADP + Lipid IV(A)  (cytosol)

4. (R)-3-Hydroxytetradecanoly-[acyl-carrier-protein]:UDP-N-acetyl-, EC 2.3.1.129
   UDP-N-acetylglucosamine + HMA => UDP-3-O-(beta-hydroxymyristoyl)-N-acetylglucosamine + ACP  (cytosol)

5. UDP-3-O-acetylglucosamine deacetylase, EC 3.5.1.-
   H2O + UDP-3-O-(beta-hydroxymyristoyl)-N-acetylglucosamine => Acetate + UDP-3-O-(beta-hydroxymyristoyl)-D-glucosamine  (cytosol)

6. UDP-3-O-(3-hydroxymyristoyl)glucosamine acyltransferase, EC 2.3.1.-
   UDP-3-O-(beta-hydroxymyristoyl)-D-glucosamine + HMA => H+ + UDP-2,3-bis(3-hydroxytetradecanoyl)glucosamine + ACP  (cytosol)

7. UDP-2,3-bis(3-hydroxytetradecanoyl)glucosamine diphosphatase, EC 3.6.1.-
   H2O + UDP-2,3-bis(3-hydroxytetradecanoyl)glucosamine => UMP + Lipid X  (cytosol)

8. Endotoxin Synthesis (lauroyl transferase), EC 2.3.1.-
   kdo2-lipid iva + Dodecanoyl-ACP => Lauroyl-KDO2-lipid IV(A) + ACP  (cytosol)